Receptor: RABA4a
Organism: Arabidopsis thaliana

Ligands in cell-cell communication lists:
1. GH9B7: listed by PlantPhoneDB; from STRING